# Amino acid metabolism > degradation > aromatic amino acid

Organism: Brassica napus
Source: MapMan bin assignment (PLAZA 5.0)

Amino acid metabolism > degradation > aromatic amino acid > aromatic-amino-acid aminotransferase (7):
- C02p37380
- A07p26630
- A02p23620
- C06p54160
- C06p29100
- C02p30770
- A07p45300

Amino acid metabolism > degradation > aromatic amino acid > aromatic amino acid decarboxylase (11):
A01p09260, C07p00740, A07p00370, C09p15230, C01p10840, A09p58940, A09p12840, A07p00360, C08p42260, C07p00720, A09p12830

Amino acid metabolism > degradation > aromatic amino acid > tyrosine (48):
A01p09520 A01p14890 A01p14900 A02p10590 A02p10650 A02p32810 A03p27000 A03p54540 A03p54560 A03p58070 A03p58080 A05p16410 A06p09440 A06p43650 A07p00130 A08p16210 A09p12570 A09p23870 A09p27610 A09p53560 A09p56000 A09p56070 A09p58800 C01p11070 C01p11080
C01p18580 C02p17670 C02p17750 C02p50500 C03p32400 C03p84760 C03p84770 C03p84800 C03p84810 C03p84820 C05p11110 C06p17430 C07p00330 C07p33210 C07p52900 C07p52920 C07p56180 C07p56200 C08p38990 C08p42120 C09p14920 C09p30730 C09p44170

Identifier: 4.2.8
Parent bin: Amino acid metabolism > degradation
Child terms with annotated genes: Amino acid metabolism > degradation > aromatic amino acid > aromatic-amino-acid aminotransferase (7); Amino acid metabolism > degradation > aromatic amino acid > aromatic amino acid decarboxylase (11); Amino acid metabolism > degradation > aromatic amino acid > tyrosine (48)
